Organism: Pandoraea horticolens. Proteins placed by automatic annotation (unreviewed entries).

Sub-pathway: ADP-L-glycero-beta-D-manno-heptose from D-glycero-beta-D-manno-heptose 7-phosphate
Step 4 of 4: ADP-glyceromanno-heptose 6-epimerase (EC 5.1.3.20). Genes: hldD (PHO31112_05053, A0A5E4Z700)
  ADP-D-glycero-beta-D-manno-heptose = ADP-L-glycero-beta-D-manno-heptose [RHEA:17577]

Pathway: ADP-L-glycero-beta-D-manno-heptose biosynthesis (nucleotide-sugar biosynthesis) in Pandoraea horticolens.
